Purine salvage in Caldimonas brevitalea DSM 7029

Genome GCF_001017435.1 (Betaproteobacteria); 2 of 5 orthologous groups present.

- Apt, Adenine/guanine phosphoribosyltransferases (COG0503; EC 2.4.2.7): AAW51_RS27650 (WP_047197190.1, 179 aa)
  AMP + diphosphate = 5-phospho-alpha-D-ribose 1-diphosphate + adenine
- Hpt1, Hypoxanthine phosphoribosyltransferase (COG2236; EC  2.4.2.8;EC 2.4.2.22): AAW51_RS11495 (WP_047194732.1, 173 aa)
  IMP + diphosphate = hypoxanthine + 5-phospho-alpha-D-ribose 1-diphosphate; XMP + diphosphate = xanthine + 5-phospho-alpha-D-ribose 1-diphosphate
Not found in this genome: DeoD (COG0813), XapA (COG0005), HptA (COG0634)
